EMBL GEMs Kriegella aquimaris DSM 19886: Inorganic Ion Transport and Metabolism
Organism: Kriegella aquimaris DSM 19886
22 reactions and 17 genes.
The model file names no subsystems; reactions are grouped by the subsystem or pathway that their identifiers have in BiGG, VMH, KEGG or MetaCyc, so a group may be only a fragment of its pathway.

1. Arsenate reductase (ASR), EC 1.20.4.1
   Arsenate + 2 Reduced glutathione → Arsenite + Oxidized glutathione + H2O  (cytosol)
   Genes: WP_089887621.1

2. Calcium / sodium antiporter (1:1) (CAt6pp)
   Calcium [cytosol] + Sodium [periplasm] ⇌ Sodium [cytosol] + Calcium [periplasm]
   Genes: WP_089895116.1

3. Cadmium (+2) transport in via permease (no H+) (CD2tpp)
   Cadmium [periplasm] → Cadmium [cytosol]
   Genes: WP_089889662.1

4. Chloride transport out via proton antiport (2:1) (periplasm) (CLt3_2pp)
   H+ [cytosol] + 2 Chloride [periplasm] → 2 Chloride [cytosol] + H+ [periplasm]
   Genes: WP_089889619.1

5. Cobalt transport in via permease (no H+) (COBALT2tpp)
   Co2+ [periplasm] → Co2+ [cytosol]
   Genes: WP_089889662.1

6. Copper transport in via permease (no H+) (CU2tpp)
   Cu2+ [periplasm] → Cu2+ [cytosol]
   Genes: WP_089889662.1

7. Iron (II) transport via ABC system (periplasm) (FE2abcpp)
   ATP [cytosol] + H2O [cytosol] + Fe2+ [periplasm] → ADP [cytosol] + Fe2+ [cytosol] + H+ [cytosol] + Phosphate [cytosol]
   Genes: WP_089893531.1 or WP_089893975.1

8. Iron (+2) transport in via permease (no H+) (FE2tpp)
   Fe2+ [periplasm] → Fe2+ [cytosol]
   Genes: WP_089889662.1

9. Fe-enterobactin transport via ABC system (periplasm) (FEENTERabcpp), EC 3.6.3.34
   ATP [cytosol] + H2O [cytosol] + Fe-enterobactin [periplasm] → ADP [cytosol] + Fe-enterobactin [cytosol] + H+ [cytosol] + Phosphate [cytosol]

10. Fe-enterobactin reduction (Fe(III)-unloading) (FEENTERR3)
   2 Fe-enterobactin + Reduced riboflavin → 2 Enterochelin + 2 Fe2+ + 2 H+ + Riboflavin  (cytosol)

11. Enterochelin transport (secretion periplasm) (FEENTERtex)
   Enterochelin [periplasm] + H+ [periplasm] → H+ [cytosol] + Enterochelin [extracellular space]
   Genes: WP_089887048.1 or WP_089892167.1

12. Magnesium (Mg+2) ABC transporter (ubtake, periplasm) (MG2uabcpp), EC 3.6.3.2
   ATP [cytosol] + H2O [cytosol] + Magnesium [periplasm] → ADP [cytosol] + H+ [cytosol] + Magnesium [cytosol] + Phosphate [cytosol]
   Genes: WP_089890393.1 or WP_089891645.1

13. Manganese transport in via permease (no H+) (MN2tpp)
   Mn2+ [periplasm] → Mn2+ [cytosol]
   Genes: WP_089889662.1

14. Sodium transport out via proton antiport (cytoplasm to periplasm) (NAt3pp)
   Sodium [cytosol] + H+ [periplasm] → H+ [cytosol] + Sodium [periplasm]
   Genes: WP_089885368.1 or WP_089895574.1

15. Ammonia reversible transport (periplasm) (NH4tpp)
   Ammonium [periplasm] ⇌ Ammonium [cytosol]
   Genes: none (spontaneous)

16. O2 transport via diffusion (periplasm) (O2tpp)
   O2 [periplasm] ⇌ O2 [cytosol]
   Genes: none (spontaneous)

17. Sulfate transport via ABC system (periplasm) (SULabcpp), EC 3.6.3.25
   ATP [cytosol] + H2O [cytosol] + Sulfate [periplasm] → ADP [cytosol] + H+ [cytosol] + Phosphate [cytosol] + Sulfate [cytosol]

18. Thiosulfate transport via ABC system (periplasm) (TSULabcpp), EC 3.6.3.25
   ATP [cytosol] + H2O [cytosol] + Thiosulfate [periplasm] → ADP [cytosol] + H+ [cytosol] + Phosphate [cytosol] + Thiosulfate [cytosol]

19. Potassium transport in via proton symport (periplasm) (Kt2pp)
   H+ [periplasm] + Potassium [periplasm] → H+ [cytosol] + Potassium [cytosol]
   Genes: WP_089888292.1 or WP_089895054.1

20. Potassium transport out via proton antiport (periplasm) (Kt3pp)
   Potassium [cytosol] + H+ [periplasm] → H+ [cytosol] + Potassium [periplasm]
   Genes: WP_089884873.1 or WP_089885368.1 or WP_089890368.1

21. Zinc (Zn+2) ABC transporter, efflux (periplasm) (ZN2abcpp), EC 3.6.3.5
   ATP [cytosol] + H2O [cytosol] + Zinc [cytosol] → ADP [cytosol] + H+ [cytosol] + Phosphate [cytosol] + Zinc [periplasm]
   Genes: WP_089884445.1

22. Zinc transport in via permease (no H+) (ZN2tpp)
   Zinc [periplasm] → Zinc [cytosol]
   Genes: WP_089889662.1

Genes: WP_089887621.1, WP_089895116.1, WP_089889662.1, WP_089889619.1, WP_089893531.1, WP_089893975.1, WP_089887048.1, WP_089892167.1, WP_089888292.1, WP_089895054.1, WP_089884873.1, WP_089885368.1, WP_089890368.1, WP_089890393.1, WP_089891645.1, WP_089895574.1, WP_089884445.1